Protoporphyrin-IX biosynthesis in Steatornis caripensis

Class: Porphyrin-containing compound metabolism. Proteins placed by automatic annotation (unreviewed entries).

Sub-pathway: 5-aminolevulinate from glycine
Step 1 of 1: 5-aminolevulinate synthase (EC 2.3.1.37). Genes: Alas1 (STECAR_R04790, A0A7K6W899)
  succinyl-CoA + glycine + H(+) = 5-aminolevulinate + CO2 + CoA [RHEA:12921]

Sub-pathway: coproporphyrinogen-III from 5-aminolevulinate
Step 1 of 4: porphobilinogen synthase (EC 4.2.1.24). Genes: Alad (STECAR_R13636, A0A7K6WYB7)
  2 5-aminolevulinate = porphobilinogen + 2 H2O + H(+) [RHEA:24064]
Step 2 of 4: hydroxymethylbilane synthase (EC 2.5.1.61). Genes: Hmbs (STECAR_R04026, A0A7K6WQ06)
  4 porphobilinogen + H2O = hydroxymethylbilane + 4 NH4(+) [RHEA:13185]
Step 3 of 4: uroporphyrinogen-III synthase (EC 4.2.1.75). Genes: Uros (STECAR_R02206, A0A7K6W699)
  hydroxymethylbilane = uroporphyrinogen III + H2O [RHEA:18965]
Step 4 of 4: uroporphyrinogen decarboxylase (EC 4.1.1.37). Genes: Urod (STECAR_R00211, A0A7K6VZT9)
  uroporphyrinogen III + 4 H(+) = coproporphyrinogen III + 4 CO2 [RHEA:19865]
  uroporphyrinogen I + 4 H(+) = coproporphyrinogen I + 4 CO2 [RHEA:31239]

Sub-pathway: protoporphyrinogen-IX from coproporphyrinogen-III (O2 route)
Step 1 of 1: coproporphyrinogen oxidase (EC 1.3.3.3). Genes: Cpox (STECAR_R14954, A0A7K6VVN8)
  coproporphyrinogen III + O2 + 2 H(+) = protoporphyrinogen IX + 2 CO2 + 2 H2O [RHEA:18257]

Sub-pathway: protoporphyrin-IX from protoporphyrinogen-IX
Step 1 of 1: protoporphyrinogen oxidase (EC 1.3.3.4). Genes: Ppox (STECAR_R15049, A0A7K6WEL1)
  protoporphyrinogen IX + 3 O2 = protoporphyrin IX + 3 H2O2 [RHEA:25576]
